# Amino sugar and nucleotide sugar metabolism - Halanaerobium praevalens
KEGG pathway hpk00520
Organism: Halanaerobium praevalens (Prokaryotes > Bacteria > Clostridia > Halanaerobium)
The steps and any description are KEGG's general ones. This genome's genes are matched to them by orthology.
Class: Metabolism > Glycan biosynthesis and metabolism

UDP-MurNAc biosynthesis, Fru-6P => UDP-MurNAc (module M00995, complete in this genome):
(1) D-Fructose 6-phosphate => D-Glucosamine 6-phosphate. L-Glutamine + D-Fructose 6-phosphate <=> L-Glutamate + D-Glucosamine 6-phosphate (R00768, EC 2.6.1.16). Catalysed by glutamine---fructose-6-phosphate transaminase (isomerizing): Hprae_1644.
(2) D-Glucosamine 6-phosphate <=> alpha-D-Glucosamine 1-phosphate. alpha-D-Glucosamine 1-phosphate <=> D-Glucosamine 6-phosphate (R02060, EC 5.4.2.10). Catalysed by phosphoglucosamine mutase: Hprae_1645.
(3) alpha-D-Glucosamine 1-phosphate => N-Acetyl-alpha-D-glucosamine 1-phosphate. Acetyl-CoA + alpha-D-Glucosamine 1-phosphate <=> CoA + N-Acetyl-alpha-D-glucosamine 1-phosphate (R05332, EC 2.3.1.157). Catalysed by bifunctional UDP-N-acetylglucosamine pyrophosphorylase / glucosamine-1-phosphate N-acetyltransferase: Hprae_1751.
(4) N-Acetyl-alpha-D-glucosamine 1-phosphate => UDP-N-acetyl-alpha-D-glucosamine. UTP + N-Acetyl-alpha-D-glucosamine 1-phosphate <=> Diphosphate + UDP-N-acetyl-alpha-D-glucosamine (R00416, EC 2.7.7.23). Catalysed by bifunctional UDP-N-acetylglucosamine pyrophosphorylase / glucosamine-1-phosphate N-acetyltransferase: Hprae_1751.
(5) UDP-N-acetyl-alpha-D-glucosamine => UDP-N-acetyl-3-(1-carboxyvinyl)-D-glucosamine. Phosphoenolpyruvate + UDP-N-acetyl-alpha-D-glucosamine <=> UDP-N-acetyl-3-(1-carboxyvinyl)-D-glucosamine + Orthophosphate (R00660, EC 2.5.1.7). Catalysed by UDP-N-acetylglucosamine 1-carboxyvinyltransferase: Hprae_1957.
(6) UDP-N-acetyl-3-(1-carboxyvinyl)-D-glucosamine => UDP-N-acetylmuramate. UDP-N-acetylmuramate + NAD+ <=> UDP-N-acetyl-3-(1-carboxyvinyl)-D-glucosamine + NADH + H+ (R03191, EC 1.3.1.98). Catalysed by UDP-N-acetylmuramate dehydrogenase: Hprae_1810. Alternatively: UDP-N-acetylmuramate + NADP+ <=> UDP-N-acetyl-3-(1-carboxyvinyl)-D-glucosamine + NADPH + H+ (R03192, EC 1.3.1.98). Catalysed by UDP-N-acetylmuramate dehydrogenase: Hprae_1810.

UDP-Glc biosynthesis, Glc => UDP-Glc (module M00549, complete in this genome):
(1) alpha-D-Glucose => alpha-D-Glucose 6-phosphate. ATP + alpha-D-Glucose <=> ADP + alpha-D-Glucose 6-phosphate (R01786, EC 2.7.1.2). Catalysed by glucokinase: Hprae_0586.
(2) alpha-D-Glucose 6-phosphate <=> D-Glucose 1-phosphate. D-Glucose 1-phosphate <=> alpha-D-Glucose 6-phosphate (R00959, EC 5.4.2.2). Catalysed by phosphoglucomutase: Hprae_1925.
(3) D-Glucose 1-phosphate <=> UDP-glucose. UTP + D-Glucose 1-phosphate <=> Diphosphate + UDP-glucose (R00289, EC 2.7.7.9). Catalysed by UTP--glucose-1-phosphate uridylyltransferase: Hprae_1924.

GDP-Man biosynthesis, Fru-6P => GDP-Man (module M01000, complete in this genome):
(1) D-Fructose 6-phosphate <=> D-Mannose 6-phosphate. D-Mannose 6-phosphate <=> D-Fructose 6-phosphate (R00772, EC 5.3.1.8). Catalysed by mannose-6-phosphate isomerase: Hprae_0475.
(2) D-Mannose 6-phosphate <=> D-Mannose 1-phosphate (R01818, EC 5.4.2.8). Catalysed by phosphomannomutase: Hprae_1286.
(3) D-Mannose 1-phosphate <=> GDP-mannose. GTP + D-Mannose 1-phosphate <=> Diphosphate + GDP-mannose (R00885, EC 2.7.7.13). Catalysed by mannose-1-phosphate guanylyltransferase: Hprae_0341.

UDP-Gal biosynthesis, Gal => UDP-Gal (module M00554, complete in this genome):
(1) alpha-D-Galactose => alpha-D-Galactose 1-phosphate. ATP + alpha-D-Galactose <=> ADP + alpha-D-Galactose 1-phosphate (R01092, EC 2.7.1.6). Catalysed by galactokinase: Hprae_1319.
(2) alpha-D-Galactose 1-phosphate <=> UDP-alpha-D-galactose. UDP-glucose + alpha-D-Galactose 1-phosphate <=> D-Glucose 1-phosphate + UDP-alpha-D-galactose (R00955, EC 2.7.7.12). Catalysed by UDPglucose--hexose-1-phosphate uridylyltransferase: Hprae_1885.

UDP-Galf biosynthesis, UDP-Glc => UDP-Galf (module M01004, complete in this genome):
(1) UDP-glucose <=> UDP-alpha-D-galactose (R00291, EC 5.1.3.2). Catalysed by UDP-glucose 4-epimerase: Hprae_0351, Hprae_1320.
(2) UDP-alpha-D-galactose <=> UDP-alpha-D-galactofuranose (R00505, EC 5.4.99.9). Catalysed by UDP-galactopyranose mutase: Hprae_0106.

Further reactions:
UDP-glucose => UDP-glucuronate. UDP-glucose + H2O + 2 NAD+ <=> UDP-glucuronate + 2 NADH + 2 H+ (R00286, EC 1.1.1.22). Catalysed by UDPglucose 6-dehydrogenase: Hprae_2076.
D-Glucosamine 6-phosphate => D-Fructose 6-phosphate. D-Glucosamine 6-phosphate + H2O <=> D-Fructose 6-phosphate + Ammonia (R00765, EC 3.5.99.6). Catalysed by glucosamine-6-phosphate deaminase: Hprae_0605.
UDP-N-acetyl-alpha-D-glucosamine <=> UDP-N-acetyl-D-mannosamine (R00420, EC 5.1.3.14). Catalysed by UDP-N-acetylglucosamine 2-epimerase (non-hydrolysing): Hprae_0510.
N-Acetyl-D-mannosamine 6-phosphate <=> N-Acetyl-D-glucosamine 6-phosphate. N-Acetyl-D-glucosamine 6-phosphate <=> N-Acetyl-D-mannosamine 6-phosphate (R02087, EC 5.1.3.9). Catalysed by N-acylglucosamine-6-phosphate 2-epimerase: Hprae_1410.
N-Acetyl-D-glucosamine 6-phosphate => D-Glucosamine 6-phosphate. N-Acetyl-D-glucosamine 6-phosphate + H2O <=> D-Glucosamine 6-phosphate + Acetate (R02059, EC 3.5.1.25). Catalysed by N-acetylglucosamine-6-phosphate deacetylase: Hprae_0219.
N-Acetyl-D-glucosamine => N-Acetyl-D-glucosamine 6-phosphate. Protein N(pi)-phospho-L-histidine + N-Acetyl-D-glucosamine <=> Protein histidine + N-Acetyl-D-glucosamine 6-phosphate (R05199, EC 2.7.1.193). Catalysed by N-acetylglucosamine PTS system EIICBA or EIICB component: Hprae_0082.
D-Glucosaminide => D-Glucosamine. D-Glucosamine + D-Glucosaminide <=> D-Glucosaminide + H2O (R01966, EC 3.2.1.165). Catalysed by exo-1,4-beta-D-glucosaminidase: Hprae_1313.
Chitobiose => N-Acetyl-D-glucosamine. Chitobiose + H2O <=> 2 N-Acetyl-D-glucosamine (R00022, EC 3.2.1.52). Catalysed by hexosaminidase: Hprae_2064.
Chitobiose => N-Acetyl-D-glucosamine + N-Acetyl-alpha-D-glucosamine 1-phosphate. Chitobiose + Orthophosphate <=> N-Acetyl-D-glucosamine + N-Acetyl-alpha-D-glucosamine 1-phosphate (R09942, EC 2.4.1.280). Catalysed by N,N'-diacetylchitobiose phosphorylase: Hprae_1303.
alpha-D-Glucose 6-phosphate <=> beta-D-Fructose 6-phosphate (R02740, EC 5.3.1.9). Catalysed by glucose-6-phosphate isomerase: Hprae_0246.
alpha-D-Glucose 6-phosphate <=> D-Fructose 6-phosphate (R13199, EC 5.3.1.9). Catalysed by glucose-6-phosphate isomerase: Hprae_0246.
D-Glucose 1-phosphate <=> ADP-glucose. ATP + D-Glucose 1-phosphate <=> Diphosphate + ADP-glucose (R00948, EC 2.7.7.27). Catalysed by glucose-1-phosphate adenylyltransferase: Hprae_0085, Hprae_0495, Hprae_0496.
UDP-L-arabinose <=> UDP-L-arabinofuranose (R09009, EC 5.4.99.9). Catalysed by UDP-galactopyranose mutase: Hprae_0106.
D-Fructose => D-Fructose 6-phosphate. ATP + D-Fructose <=> ADP + D-Fructose 6-phosphate (R00760, EC 2.7.1.4). Catalysed by fructokinase: Hprae_0493.
D-Glucose => alpha-D-Glucose 6-phosphate. Protein N(pi)-phospho-L-histidine + D-Glucose <=> Protein histidine + alpha-D-Glucose 6-phosphate (R02738, EC 2.7.1.199). Catalysed by glucose PTS system EIICB or EIICBA component: Hprae_1411.

Modules complete in this genome:
UDP-Glc biosynthesis, Glc => UDP-Glc (M00549)
UDP-Gal biosynthesis, Gal => UDP-Gal (M00554)
UDP-GlcNAc biosynthesis, prokaryotes, Fru-6P => UDP-GlcNAc (M00909)
UDP-MurNAc biosynthesis, Fru-6P => UDP-MurNAc (M00995)
UDP-Galf biosynthesis, UDP-Glc => UDP-Galf (M01004)
GDP-Man biosynthesis, Fru-6P => GDP-Man (M01000)
